# RNA biosynthesis > DNA-dependent RNA polymerase complexes > RNA polymerase II complex > subunit NRPB7

Organism: Oryza sativa Japonica Group
Source: MapMan bin assignment (MapMan store resource 541)

Genes assigned to this bin (1):
- LOC4338726 (DNA-directed RNA polymerase II subunit RPB7)

Identifier: 15.1.2.6
Parent bin: RNA biosynthesis > DNA-dependent RNA polymerase complexes > RNA polymerase II complex
